Fatty acid beta-oxidation in Halomonas chromatireducens

Class: Lipid metabolism. Proteins placed by automatic annotation (unreviewed entries).

Member: long-chain-acyl-CoA dehydrogenase (EC 1.3.8.8); medium-chain acyl-CoA dehydrogenase (EC 1.3.8.7). Genes: fadE (LOKO_03038, A0A0X8HGA2)
  a long-chain 2,3-saturated fatty acyl-CoA + oxidized [electron-transfer flavoprotein] + H(+) = a long-chain (2E)-enoyl-CoA + reduced [electron-transfer flavoprotein] [RHEA:17721]
  a medium-chain 2,3-saturated fatty acyl-CoA + oxidized [electron-transfer flavoprotein] + H(+) = a medium-chain (2E)-enoyl-CoA + reduced [electron-transfer flavoprotein] [RHEA:14477]
Member: acetyl-CoA C-acyltransferase (EC 2.3.1.16). Genes: fadA_2 (LOKO_03082, A0A0X8HGE4)
  an acyl-CoA + acetyl-CoA = a 3-oxoacyl-CoA + CoA [RHEA:21564]
Member: 3-hydroxyacyl-CoA dehydrogenase (EC 1.1.1.35). Genes: fadB_4 (LOKO_03081, A0A0X8HGC3)
  a (3S)-3-hydroxyacyl-CoA + NAD(+) = a 3-oxoacyl-CoA + NADH + H(+) [RHEA:22432]
Other members. Genes: fadB_1 (LOKO_00605, A0A109UKZ3)
